# Lysine biosynthesis - Ligilactobacillus saerimneri
KEGG pathway lsw00300
Organism: Ligilactobacillus saerimneri (Prokaryotes > Bacteria > Bacilli > Ligilactobacillus)
Projected from a reference pathway through KEGG orthologs, so not all of it need apply to this organism.
Class: Metabolism > Amino acid metabolism

## Lysine biosynthesis, acetyl-DAP pathway, aspartate => lysine (module M00525, complete in this genome)
Step 1: L-Aspartate => 4-Phospho-L-aspartate. ATP + L-Aspartate <=> ADP + 4-Phospho-L-aspartate (R00480, EC 2.7.2.4). Catalysed by aspartate kinase: dapG (GTO87_05495).
Step 2: 4-Phospho-L-aspartate => L-Aspartate 4-semialdehyde. L-Aspartate 4-semialdehyde + Orthophosphate + NADP+ <=> 4-Phospho-L-aspartate + NADPH + H+ (R02291, EC 1.2.1.11). Catalysed by aspartate-semialdehyde dehydrogenase: asd (GTO87_07540).
Step 3: L-Aspartate 4-semialdehyde => (2S,4S)-4-Hydroxy-2,3,4,5-tetrahydrodipicolinate. L-Aspartate 4-semialdehyde + Pyruvate <=> (2S,4S)-4-Hydroxy-2,3,4,5-tetrahydrodipicolinate + H2O (R10147, EC 4.3.3.7). Catalysed by 4-hydroxy-tetrahydrodipicolinate synthase: dapA (GTO87_05230).
Step 4: (2S,4S)-4-Hydroxy-2,3,4,5-tetrahydrodipicolinate => 2,3,4,5-Tetrahydrodipicolinate. 2,3,4,5-Tetrahydrodipicolinate + NAD+ + H2O <=> (2S,4S)-4-Hydroxy-2,3,4,5-tetrahydrodipicolinate + NADH + H+ (R04198, EC 1.17.1.8). Catalysed by 4-hydroxy-tetrahydrodipicolinate reductase: GTO87_04350. Alternatively: 2,3,4,5-Tetrahydrodipicolinate + NADP+ + H2O <=> (2S,4S)-4-Hydroxy-2,3,4,5-tetrahydrodipicolinate + NADPH + H+ (R04199, EC 1.17.1.8). Catalysed by 4-hydroxy-tetrahydrodipicolinate reductase: GTO87_04350.
Step 5: 2,3,4,5-Tetrahydrodipicolinate => N-Acetyl-L-2-amino-6-oxopimelate. 2,3,4,5-Tetrahydrodipicolinate + Acetyl-CoA + H2O <=> N-Acetyl-L-2-amino-6-oxopimelate + CoA (R04364, EC 2.3.1.89). Catalysed by tetrahydrodipicolinate N-acetyltransferase: dapD (GTO87_02315).
Step 6: N-Acetyl-L-2-amino-6-oxopimelate => N6-Acetyl-LL-2,6-diaminoheptanedioate. N6-Acetyl-LL-2,6-diaminoheptanedioate + 2-Oxoglutarate <=> N-Acetyl-L-2-amino-6-oxopimelate + L-Glutamate (R04467, EC 2.6.1.-). Catalysed by aminotransferase: GTO87_04580.
Step 7: N6-Acetyl-LL-2,6-diaminoheptanedioate <=> LL-2,6-Diaminoheptanedioate. N6-Acetyl-LL-2,6-diaminoheptanedioate + H2O <=> Acetate + LL-2,6-Diaminoheptanedioate (R02733, EC 3.5.1.47). Catalysed by N-acetyldiaminopimelate deacetylase: GTO87_02335.
Step 8: LL-2,6-Diaminoheptanedioate <=> meso-2,6-Diaminoheptanedioate (R02735, EC 5.1.1.7). Catalysed by diaminopimelate epimerase: GTO87_05395.
Step 9: meso-2,6-Diaminoheptanedioate => L-Lysine. meso-2,6-Diaminoheptanedioate <=> L-Lysine + CO2 (R00451, EC 4.1.1.20). Catalysed by diaminopimelate decarboxylase: lysA (GTO87_03090).

## Further reactions
N-Succinyl-LL-2,6-diaminoheptanedioate => LL-2,6-Diaminoheptanedioate. N-Succinyl-LL-2,6-diaminoheptanedioate + H2O <=> Succinate + LL-2,6-Diaminoheptanedioate (R02734, EC 3.5.1.18). Catalysed by succinyl-diaminopimelate desuccinylase: GTO87_08030.
meso-2,6-Diaminoheptanedioate => UDP-N-acetylmuramoyl-L-alanyl-gamma-D-glutamyl-meso-2,6-diaminopimelate. ATP + UDP-N-acetylmuramoyl-L-alanyl-D-glutamate + meso-2,6-Diaminoheptanedioate <=> ADP + Orthophosphate + UDP-N-acetylmuramoyl-L-alanyl-gamma-D-glutamyl-meso-2,6-diaminopimelate (R02788, EC 6.3.2.13). Catalysed by UDP-N-acetylmuramoyl-L-alanyl-D-glutamate--2,6-diaminopimelate ligase: GTO87_05465.
UDP-N-acetylmuramoyl-L-alanyl-gamma-D-glutamyl-meso-2,6-diaminopimelate => UDP-N-acetylmuramoyl-L-alanyl-D-glutamyl-6-carboxy-L-lysyl-D-alanyl-D-alanine. ATP + UDP-N-acetylmuramoyl-L-alanyl-gamma-D-glutamyl-meso-2,6-diaminopimelate + D-Alanyl-D-alanine <=> ADP + Orthophosphate + UDP-N-acetylmuramoyl-L-alanyl-D-glutamyl-6-carboxy-L-lysyl-D-alanyl-D-alanine (R04617, EC 6.3.2.10). Catalysed by UDP-N-acetylmuramoyl-tripeptide--D-alanyl-D-alanine ligase: murF (GTO87_01365).
L-Homoserine <=> L-Aspartate 4-semialdehyde. L-Homoserine + NAD+ <=> L-Aspartate 4-semialdehyde + NADH + H+ (R01773, EC 1.1.1.3). Catalysed by homoserine dehydrogenase: GTO87_09000.
L-Homoserine <=> L-Aspartate 4-semialdehyde. L-Homoserine + NADP+ <=> L-Aspartate 4-semialdehyde + NADPH + H+ (R01775, EC 1.1.1.3). Catalysed by homoserine dehydrogenase: GTO87_09000.

## Modules complete in this genome
Lysine biosynthesis, acetyl-DAP pathway, aspartate => lysine (M00525)
